Carnitine biosynthesis in Oryzias melastigma

Class: Amine and polyamine biosynthesis. Proteins placed by automatic annotation (unreviewed entries).

Member: trimethyllysine dioxygenase (EC 1.14.11.8). Genes: ENSOMEG00000007392.1 (A0A3B3BMV9)
  N(6),N(6),N(6)-trimethyl-L-lysine + 2-oxoglutarate + O2 = (3S)-3-hydroxy-N(6),N(6),N(6)-trimethyl-L-lysine + succinate + CO2 [RHEA:14181]
Member: gamma-butyrobetaine dioxygenase (EC 1.14.11.1). Genes: ENSOMEG00000005664.1 (A0A3B3BGI1)
  4-(trimethylamino)butanoate + 2-oxoglutarate + O2 = carnitine + succinate + CO2 [RHEA:24028]
